Organism: Asparagus officinalis
Source: MapMan bin assignment (PLAZA 5.0)

Genes assigned to this bin (8):
evm.TU.AsparagusV1_05.3424.V1.1, evm.TU.AsparagusV1_05.1773.V1.1, evm.TU.AsparagusV1_03.513.V1.1, evm.TU.AsparagusV1_01.3102.V1.1, evm.TU.AsparagusV1_01.3432.V1.1, evm.TU.AsparagusV1_04.249.V1.1, evm.TU.AsparagusV1_04.3472.V1.1, evm.TU.AsparagusV1_06.1106.V1.1

MapMan bin: Solute transport > carrier-mediated transport > MFS superfamily > small solute transporter (BT1)
Identifier: 24.2.2.5
Parent bin: Solute transport > carrier-mediated transport > MFS superfamily
